MapMan bin: Cell wall organisation > hemicellulose > xylan > modification and degradation > O-acetyltransferase (RWA)
Species: Brassica napus
Database: MapMan bin assignment (PLAZA 5.0)
Identifier: 21.2.2.2.1
Parent bin: Cell wall organisation > hemicellulose > xylan > modification and degradation

Genes assigned to this bin (13):
A03p19120, A04p26340, A05p11240, A05p11250, A05p41490, A06p45990, BNapus_Darmor_BZH_scaffold_118p00060, C03p22340, C04p14570, C04p14580, C04p63740, C05p60690, C07p29550
